A KEGG organism pathway
Organism: Aliarcobacter butzleri RM4018 (Prokaryotes > Bacteria > Campylobacterota > Aliarcobacter)
Genes are placed on KEGG's reference pathway by orthology. The organism may not use every step.

Reaction sequence 1
(1) Chorismate => 3-[(1-Carboxyvinyl)oxy]benzoate. Chorismate <=> 3-[(1-Carboxyvinyl)oxy]benzoate + H2O (R10666, EC 4.2.1.151). Catalysed by chorismate dehydratase: Abu_1907.
(2) 3-[(1-Carboxyvinyl)oxy]benzoate => 6-Amino-6-deoxyfutalosine. S-Adenosyl-L-methionine + 3-[(1-Carboxyvinyl)oxy]benzoate + H2O <=> 6-Amino-6-deoxyfutalosine + L-Methionine + HCO3- (R10667, EC 2.5.1.120). Catalysed by aminodeoxyfutalosine synthase: Abu_0251.
(3) 6-Amino-6-deoxyfutalosine => Dehypoxanthine futalosine. 6-Amino-6-deoxyfutalosine + H2O <=> Dehypoxanthine futalosine + Adenine (R10668, EC 3.2.2.30). Catalysed by adenosylhomocysteine/aminodeoxyfutalosine nucleosidase: pfs (Abu_1585).
(4) Dehypoxanthine futalosine => Cyclic dehypoxanthine futalosine. Dehypoxanthine futalosine + S-Adenosyl-L-methionine <=> Cyclic dehypoxanthine futalosine + 5'-Deoxyadenosine + L-Methionine (R08588, EC 1.21.98.1). Catalysed by cyclic dehypoxanthinyl futalosine synthase: Abu_1212.
(5) Cyclic dehypoxanthine futalosine => 1,4-Dihydroxy-6-naphthoate. Cyclic dehypoxanthine futalosine <=> 1,4-Dihydroxy-6-naphthoate + Glycerone (R08589, EC 4.1.99.29). Catalysed by 5,8-dihydroxy-2-naphthoate synthase: Abu_2233.

Further reactions
* 4-Hydroxybenzoate + all-trans-Polyprenyl diphosphate => 4-Hydroxy-3-polyprenylbenzoate. all-trans-Polyprenyl diphosphate + 4-Hydroxybenzoate <=> 4-Hydroxy-3-polyprenylbenzoate + Diphosphate (R05000, EC 2.5.1.39). Catalysed by 4-hydroxybenzoate polyprenyltransferase: ubiA (Abu_0150).
* 2-Methoxy-6-all-trans-polyprenyl-1,4-benzoquinol => 5-Methoxy-2-methyl-3-(all-trans-polyprenyl)benzene-1,4-diol. S-Adenosyl-L-methionine + 2-Methoxy-6-all-trans-polyprenyl-1,4-benzoquinol <=> S-Adenosyl-L-homocysteine + 5-Methoxy-2-methyl-3-(all-trans-polyprenyl)benzene-1,4-diol (R09737, EC 2.1.1.201). Catalysed by demethylmenaquinone methyltransferase / 2-methoxy-6-polyprenyl-1,4-benzoquinol methylase: ubiE (Abu_0424).
* Demethylmenaquinol => Menaquinol. Demethylmenaquinol + S-Adenosyl-L-methionine <=> Menaquinol + S-Adenosyl-L-homocysteine (R09736, EC 2.1.1.163). Catalysed by demethylmenaquinone methyltransferase / 2-methoxy-6-polyprenyl-1,4-benzoquinol methylase: ubiE.
* 4-Hydroxy-3-polyprenylbenzoate => 2-Polyprenylphenol. 2-Polyprenylphenol + CO2 <=> 4-Hydroxy-3-polyprenylbenzoate (R04985, EC 4.1.1.98). Catalysed by 4-hydroxy-3-polyprenylbenzoate decarboxylase: Abu_0317; flavin prenyltransferase: ubiD (Abu_0968).
* 6-Amino-6-deoxyfutalosine => Futalosine. 6-Amino-6-deoxyfutalosine + H2O <=> Futalosine + Ammonia (R10695, EC 3.5.4.40). Catalysed by aminodeoxyfutalosine deaminase: Abu_0489.
* 2-Polyprenyl-6-methoxy-1,4-benzoquinone + S-Adenosyl-L-methionine <=> 2-Polyprenyl-3-methyl-6-methoxy-1,4-benzoquinone + S-Adenosyl-L-homocysteine (R08774). Catalysed by demethylmenaquinone methyltransferase / 2-methoxy-6-polyprenyl-1,4-benzoquinol methylase: ubiE.

This pathway is Ubiquinone and other terpenoid-quinone biosynthesis - Aliarcobacter butzleri RM4018.
KEGG pathway abu00130
Class: Metabolism > Metabolism of cofactors and vitamins

Modules complete in this genome
* Menaquinone biosynthesis, modified futalosine pathway (M00931)
